FMN biosynthesis in Blautia argi

Class: Cofactor biosynthesis. Proteins placed by automatic annotation (unreviewed entries).

Sub-pathway: FMN from riboflavin (ATP route)
Step 1 of 1: riboflavin kinase (EC 2.7.1.26); FAD synthase (EC 2.7.7.2). Genes: DQQ01_05610 (A0A2Z4UA81)
  riboflavin + ATP = FMN + ADP + H(+) [RHEA:14357]
  FMN + ATP + H(+) = FAD + diphosphate [RHEA:17237]
